EMBL GEMs Herbaspirillum autotrophicum IAM 14942: Transport, Inner Membrane (part 2 of 2)
Organism: Herbaspirillum autotrophicum IAM 14942
186 reactions and 153 genes.
The model file names no subsystems; reactions are grouped by the subsystem or pathway that their identifiers have in BiGG, VMH, KEGG or MetaCyc, so a group may be only a fragment of its pathway.

96. Phosphatidate transport via ABC system (n-C14:0, periplasm)
   ATP [cytosol] + H2O [cytosol] + 1,2-ditetradecanoyl-sn-glycerol 3-phosphate [cytosol] -> ADP [cytosol] + H+ [cytosol] + Phosphate [cytosol] + 1,2-ditetradecanoyl-sn-glycerol 3-phosphate [periplasm]
   Genes: WP_050462723.1 or WP_050463520.1

97. Phosphatidate transport via ABC system (n-C14:1, periplasm)
   ATP [cytosol] + H2O [cytosol] + 1,2-ditetradec-7-enoyl-sn-glycerol 3-phosphate [cytosol] -> ADP [cytosol] + H+ [cytosol] + Phosphate [cytosol] + 1,2-ditetradec-7-enoyl-sn-glycerol 3-phosphate [periplasm]
   Genes: WP_050462723.1 or WP_050463520.1

98. Phosphatidate transport via ABC system (n-C16:0, periplasm)
   ATP [cytosol] + H2O [cytosol] + 1,2-dihexadecanoyl-sn-glycerol 3-phosphate [cytosol] -> ADP [cytosol] + H+ [cytosol] + Phosphate [cytosol] + 1,2-dihexadecanoyl-sn-glycerol 3-phosphate [periplasm]
   Genes: WP_050462723.1 or WP_050463520.1

99. Phosphatidate transport via ABC system (n-C16:1, periplasm)
   ATP [cytosol] + H2O [cytosol] + 1,2-dihexadec-9-enoyl-sn-glycerol 3-phosphate [cytosol] -> ADP [cytosol] + H+ [cytosol] + Phosphate [cytosol] + 1,2-dihexadec-9-enoyl-sn-glycerol 3-phosphate [periplasm]
   Genes: WP_050462723.1 or WP_050463520.1

100. Phosphatidate transport via ABC system (n-C18:0, periplasm)
   ATP [cytosol] + H2O [cytosol] + 1,2-dioctadecanoyl-sn-glycerol 3-phosphate [cytosol] -> ADP [cytosol] + H+ [cytosol] + Phosphate [cytosol] + 1,2-dioctadecanoyl-sn-glycerol 3-phosphate [periplasm]
   Genes: WP_050462723.1 or WP_050463520.1

101. Phosphatidate transport via ABC system (n-C18:1, periplasm)
   ATP [cytosol] + H2O [cytosol] + 1,2-dioctadec-11-enoyl-sn-glycerol 3-phosphate [cytosol] -> ADP [cytosol] + H+ [cytosol] + Phosphate [cytosol] + 1,2-dioctadec-11-enoyl-sn-glycerol 3-phosphate [periplasm]
   Genes: WP_050462723.1 or WP_050463520.1

102. Phenylacetic acid transport via sodium symport MSF
   Sodium [periplasm] + Phenylacetic acid [periplasm] <-> Sodium [cytosol] + Phenylacetic acid [cytosol]
   Genes: WP_050462864.1

103. Phosphatidylethanolamine transport via ABC system (n-C12:0, periplasm)
   ATP [cytosol] + H2O [cytosol] + Phosphatidylethanolamine (didodecanoyl, n-C12:0) [cytosol] -> ADP [cytosol] + H+ [cytosol] + Phosphate [cytosol] + Phosphatidylethanolamine (didodecanoyl, n-C12:0) [periplasm]
   Genes: WP_050462723.1 or WP_050463520.1

104. Phosphatidylethanolamine transport via ABC system (n-C14:0, periplasm)
   ATP [cytosol] + H2O [cytosol] + Phosphatidylethanolamine (ditetradecanoyl, n-C14:0) [cytosol] -> ADP [cytosol] + H+ [cytosol] + Phosphate [cytosol] + Phosphatidylethanolamine (ditetradecanoyl, n-C14:0) [periplasm]
   Genes: WP_050462723.1 or WP_050463520.1

105. Phosphatidylethanolamine transport via ABC system (n-C14:1, periplasm)
   ATP [cytosol] + H2O [cytosol] + Phosphatidylethanolamine (ditetradec-7-enoyl, n-C14:1) [cytosol] -> ADP [cytosol] + H+ [cytosol] + Phosphate [cytosol] + Phosphatidylethanolamine (ditetradec-7-enoyl, n-C14:1) [periplasm]
   Genes: WP_050462723.1 or WP_050463520.1

106. Phosphatidylethanolamine transport via ABC system (n-C16:0, periplasm)
   ATP [cytosol] + H2O [cytosol] + Phosphatidylethanolamine (dihexadecanoyl, n-C16:0) [cytosol] -> ADP [cytosol] + H+ [cytosol] + Phosphate [cytosol] + Phosphatidylethanolamine (dihexadecanoyl, n-C16:0) [periplasm]
   Genes: WP_050462723.1 or WP_050463520.1

107. Phosphatidylethanolamine transport via ABC system (n-C16:1, periplasm)
   ATP [cytosol] + H2O [cytosol] + Phosphatidylethanolamine (dihexadec-9enoyl, n-C16:1) [cytosol] -> ADP [cytosol] + H+ [cytosol] + Phosphate [cytosol] + Phosphatidylethanolamine (dihexadec-9enoyl, n-C16:1) [periplasm]
   Genes: WP_050462723.1 or WP_050463520.1

108. Phosphatidylethanolamine transport via ABC system (n-C18:0, periplasm)
   ATP [cytosol] + H2O [cytosol] + Phosphatidylethanolamine (dioctadecanoyl, n-C18:0) [cytosol] -> ADP [cytosol] + H+ [cytosol] + Phosphate [cytosol] + Phosphatidylethanolamine (dioctadecanoyl, n-C18:0) [periplasm]
   Genes: WP_050462723.1 or WP_050463520.1

109. Phosphatidylethanolamine transport via ABC system (n-C18:1, periplasm)
   ATP [cytosol] + H2O [cytosol] + Phosphatidylethanolamine (dioctadec-11-enoyl, n-C18:1) [cytosol] -> ADP [cytosol] + H+ [cytosol] + Phosphate [cytosol] + Phosphatidylethanolamine (dioctadec-11-enoyl, n-C18:1) [periplasm]
   Genes: WP_050462723.1 or WP_050463520.1

110. Phosphatidylglycerol transport via ABC system (n-C12:0, periplasm)
   ATP [cytosol] + H2O [cytosol] + Phosphatidylglycerol (didodecanoyl, n-C12:0) [cytosol] -> ADP [cytosol] + H+ [cytosol] + Phosphate [cytosol] + Phosphatidylglycerol (didodecanoyl, n-C12:0) [periplasm]
   Genes: WP_050462723.1 or WP_050463520.1

111. Phosphatidylglycerol transport via ABC system (n-C14:0, periplasm)
   ATP [cytosol] + H2O [cytosol] + Phosphatidylglycerol (ditetradecanoyl, n-C14:0) [cytosol] -> ADP [cytosol] + H+ [cytosol] + Phosphate [cytosol] + Phosphatidylglycerol (ditetradecanoyl, n-C14:0) [periplasm]
   Genes: WP_050462723.1 or WP_050463520.1

112. Phosphatidylglycerol transport via ABC system (n-C14:1, periplasm)
   ATP [cytosol] + H2O [cytosol] + Phosphatidylglycerol (ditetradec-7-enoyl, n-C14:1) [cytosol] -> ADP [cytosol] + H+ [cytosol] + Phosphate [cytosol] + Phosphatidylglycerol (ditetradec-7-enoyl, n-C14:1) [periplasm]
   Genes: WP_050462723.1 or WP_050463520.1

113. Phosphatidylglycerol transport via ABC system (n-C16:0, periplasm)
   ATP [cytosol] + H2O [cytosol] + Phosphatidylglycerol (dihexadecanoyl, n-C16:0) [cytosol] -> ADP [cytosol] + H+ [cytosol] + Phosphate [cytosol] + Phosphatidylglycerol (dihexadecanoyl, n-C16:0) [periplasm]
   Genes: WP_050462723.1 or WP_050463520.1

114. Phosphatidylglycerol transport via ABC system (n-C16:1, periplasm)
   ATP [cytosol] + H2O [cytosol] + Phosphatidylglycerol (dihexadec-9-enoyl, n-C16:1) [cytosol] -> ADP [cytosol] + H+ [cytosol] + Phosphate [cytosol] + Phosphatidylglycerol (dihexadec-9-enoyl, n-C16:1) [periplasm]
   Genes: WP_050462723.1 or WP_050463520.1

115. Phosphatidylglycerol transport via ABC system (n-C18:0, periplasm)
   ATP [cytosol] + H2O [cytosol] + Phosphatidylglycerol (dioctadecanoyl, n-C18:0) [cytosol] -> ADP [cytosol] + H+ [cytosol] + Phosphate [cytosol] + Phosphatidylglycerol (dioctadecanoyl, n-C18:0) [periplasm]
   Genes: WP_050462723.1 or WP_050463520.1

116. Phosphatidylglycerol transport via ABC system (n-C18:1, periplasm)
   ATP [cytosol] + H2O [cytosol] + Phosphatidylglycerol (dioctadec-11-enoyl, n-C18:1) [cytosol] -> ADP [cytosol] + H+ [cytosol] + Phosphate [cytosol] + Phosphatidylglycerol (dioctadec-11-enoyl, n-C18:1) [periplasm]
   Genes: WP_050462723.1 or WP_050463520.1

117. Phosphatidylglycerophosphate transport via ABC system (n-C12:0, periplasm)
   ATP [cytosol] + H2O [cytosol] + Phosphatidylglycerophosphate (didodecanoyl, n-C12:0) [cytosol] -> ADP [cytosol] + H+ [cytosol] + Phosphate [cytosol] + Phosphatidylglycerophosphate (didodecanoyl, n-C12:0) [periplasm]
   Genes: WP_050462723.1 or WP_050463520.1

118. Phosphatidylglycerophosphate transport via ABC system (n-C14:0, periplasm)
   ATP [cytosol] + H2O [cytosol] + Phosphatidylglycerophosphate (ditetradecanoyl, n-C14:0) [cytosol] -> ADP [cytosol] + H+ [cytosol] + Phosphate [cytosol] + Phosphatidylglycerophosphate (ditetradecanoyl, n-C14:0) [periplasm]
   Genes: WP_050462723.1 or WP_050463520.1

119. Phosphatidylglycerophosphate transport via ABC system (n-C14:1, periplasm)
   ATP [cytosol] + H2O [cytosol] + Phosphatidylglycerophosphate (ditetradec-7-enoyl, n-C14:1) [cytosol] -> ADP [cytosol] + H+ [cytosol] + Phosphate [cytosol] + Phosphatidylglycerophosphate (ditetradec-7-enoyl, n-C14:1) [periplasm]
   Genes: WP_050462723.1 or WP_050463520.1

120. Phosphatidylglycerophosphate transport via ABC system (n-C16:0, periplasm)
   ATP [cytosol] + H2O [cytosol] + Phosphatidylglycerophosphate (dihexadecanoyl, n-C16:0) [cytosol] -> ADP [cytosol] + H+ [cytosol] + Phosphate [cytosol] + Phosphatidylglycerophosphate (dihexadecanoyl, n-C16:0) [periplasm]
   Genes: WP_050462723.1 or WP_050463520.1

121. Phosphatidylglycerophosphate transport via ABC system (n-C16:1, periplasm)
   ATP [cytosol] + H2O [cytosol] + Phosphatidylglycerophosphate (dihexadec-9-enoyl, n-C16:1) [cytosol] -> ADP [cytosol] + H+ [cytosol] + Phosphate [cytosol] + Phosphatidylglycerophosphate (dihexadec-9-enoyl, n-C16:1) [periplasm]
   Genes: WP_050462723.1 or WP_050463520.1

122. Phosphatidylglycerophosphate transport via ABC system (n-C18:0, periplasm)
   ATP [cytosol] + H2O [cytosol] + Phosphatidylglycerophosphate (dioctadecanoyl, n-C18:0) [cytosol] -> ADP [cytosol] + H+ [cytosol] + Phosphate [cytosol] + Phosphatidylglycerophosphate (dioctadecanoyl, n-C18:0) [periplasm]
   Genes: WP_050462723.1 or WP_050463520.1

123. Phosphatidylglycerophosphate transport via ABC system (n-C18:1, periplasm)
   ATP [cytosol] + H2O [cytosol] + Phosphatidylglycerophosphate (dioctadec-11-enoyl, n-C18:1) [cytosol] -> ADP [cytosol] + H+ [cytosol] + Phosphate [cytosol] + Phosphatidylglycerophosphate (dioctadec-11-enoyl, n-C18:1) [periplasm]
   Genes: WP_050462723.1 or WP_050463520.1

124. L-phenylalanine reversible transport via proton symport (periplasm)
   H+ [periplasm] + L-Phenylalanine [periplasm] <-> H+ [cytosol] + L-Phenylalanine [cytosol]
   Genes: WP_050461858.1 or WP_050463252.1 or WP_050463747.1 or WP_050464996.1

125. Phosphate transport in via three Na+ symporter (periplasm)
   3 Sodium [periplasm] + Phosphate [periplasm] -> 3 Sodium [cytosol] + Phosphate [cytosol]
   Genes: WP_050463746.1

126. Inorganic diphosphatase (one proton translocation) (periplasm), EC 3.6.1.1
   H2O [cytosol] + Diphosphate [cytosol] -> 2 Phosphate [cytosol] + H+ [periplasm]
   Genes: WP_050464722.1

127. Na+/Propionate symporter (periplasm)
   Sodium [periplasm] + Propionate (n-C3:0) [periplasm] -> Sodium [cytosol] + Propionate (n-C3:0) [cytosol]
   Genes: WP_050461625.1 or WP_050461787.1

128. Propanol transport in via proton symport (periplasm)
   H+ [periplasm] + 1-Propanol [periplasm] -> H+ [cytosol] + 1-Propanol [cytosol]

129. L-proline transport via ABC system (periplasm)
   ATP [cytosol] + H2O [cytosol] + L-Proline [periplasm] -> ADP [cytosol] + H+ [cytosol] + Phosphate [cytosol] + L-Proline [cytosol]
   Genes: (WP_050462633.1 and WP_050462634.1 and WP_050462635.1) or (WP_050462633.1 and WP_050462635.1 and WP_050462636.1)

130. L-proline reversible transport via proton symport (periplasm)
   H+ [periplasm] + L-Proline [periplasm] <-> H+ [cytosol] + L-Proline [cytosol]
   Genes: WP_050464487.1 or WP_050464996.1

131. L-Prolinylglycine (Pro-Gly) transport via ABC system (periplasm)
   ATP [cytosol] + H2O [cytosol] + L-Prolinylglycine [periplasm] -> ADP [cytosol] + H+ [cytosol] + Phosphate [cytosol] + L-Prolinylglycine [cytosol]
   Genes: (WP_050460703.1 and WP_050460888.1 and WP_050460889.1 and WP_050460890.1 and WP_050464931.1) or (WP_050460703.1 and WP_050460890.1 and WP_050464257.1 and WP_050464931.1 and WP_050464932.1) or (WP_050460890.1 and WP_050461051.1 and WP_050464259.1 and WP_050464382.1 and WP_050464931.1)

132. Na+/Proline-L symporter (periplasm)
   Sodium [periplasm] + L-Proline [periplasm] -> Sodium [cytosol] + L-Proline [cytosol]
   Genes: WP_050461625.1

133. Putrescine transport via ABC system (periplasm), EC 3.6.3.31
   ATP [cytosol] + H2O [cytosol] + Putrescine [periplasm] -> ADP [cytosol] + H+ [cytosol] + Phosphate [cytosol] + Putrescine [cytosol]
   Genes: WP_050460870.1 or (WP_050460870.1 and WP_050460980.1 and WP_050463971.1 and WP_083438794.1) or (WP_050460982.1 and WP_050463659.1 and WP_050465295.1 and WP_050465296.1)

134. Pyruvate reversible transport via proton symport (periplasm)
   H+ [periplasm] + Pyruvate [periplasm] <-> H+ [cytosol] + Pyruvate [cytosol]
   Genes: WP_050461787.1

135. Pyruvate transport via sodium symport
   Sodium [periplasm] + Pyruvate [periplasm] -> Sodium [cytosol] + Pyruvate [cytosol]
   Genes: WP_050461787.1

136. D-ribose transport via ABC system (periplasm), EC 3.6.3.17
   ATP [cytosol] + H2O [cytosol] + D-Ribose [periplasm] -> ADP [cytosol] + H+ [cytosol] + Phosphate [cytosol] + D-Ribose [cytosol]
   Genes: WP_050464580.1

137. Salmochelin S4 transport via ABC system periplasm
   ATP [cytosol] + H2O [cytosol] + Salmochelin-S4 [cytosol] -> ADP [cytosol] + H+ [cytosol] + Phosphate [cytosol] + Salmochelin-S4 [periplasm]
   Genes: WP_050462104.1

138. Shikimate transport in via proton symport (periplasm)
   H+ [periplasm] + Shikimate [periplasm] -> H+ [cytosol] + Shikimate [cytosol]
   Genes: WP_050462899.1 or WP_050463083.1

139. Sulfite transport via ABC system (periplasm)
   ATP [cytosol] + H2O [cytosol] + Sulfite [periplasm] -> ADP [cytosol] + H+ [cytosol] + Phosphate [cytosol] + Sulfite [cytosol]
   Genes: WP_050462679.1 and WP_050462680.1 and WP_050462681.1 and WP_050462690.1

140. Sulfoacetate transport via ABC system (periplasm)
   ATP [cytosol] + H2O [cytosol] + Sulfoacetate [periplasm] -> ADP [cytosol] + H+ [cytosol] + Phosphate [cytosol] + Sulfoacetate [cytosol]
   Genes: (WP_050461488.1 and WP_050463088.1 and WP_050464581.1) or (WP_050461490.1 and WP_050462685.1 and WP_050462686.1) or (WP_050462685.1 and WP_050462686.1 and WP_050462687.1) or (WP_050463087.1 and WP_050463472.1 and WP_050465052.1)

141. Taurine transport via ABC system (periplasm), EC 3.6.3.36
   ATP [cytosol] + H2O [cytosol] + Taurine [periplasm] -> ADP [cytosol] + H+ [cytosol] + Phosphate [cytosol] + Taurine [cytosol]
   Genes: (WP_050461488.1 and WP_050463088.1 and WP_050464581.1) or (WP_050461673.1 and WP_050462231.1 and WP_083439141.1) or (WP_050461673.1 and WP_050465831.1 and WP_083439141.1) or (WP_050462685.1 and WP_050462686.1 and WP_050462688.1) or (WP_050463087.1 and WP_050463472.1 and WP_050465052.1) or (WP_050464303.1 and WP_050464304.1 and WP_083439141.1)

142. L-tryptophan reversible transport via proton symport (periplasm)
   H+ [periplasm] + L-Tryptophan [periplasm] <-> H+ [cytosol] + L-Tryptophan [cytosol]
   Genes: WP_050461858.1 or WP_050463747.1

143. L-tyrosine reversible transport via proton symport (periplasm)
   H+ [periplasm] + L-Tyrosine [periplasm] <-> H+ [cytosol] + L-Tyrosine [cytosol]
   Genes: WP_050461858.1 or WP_050463252.1 or WP_050463747.1 or WP_050464996.1

144. UHBZ1t LPAREN pp RPAREN
   H+ [periplasm] + 4-Hydroxybenzoate [periplasm] <-> 4-Hydroxybenzoate [cytosol] + H+ [cytosol]
   Genes: WP_050464717.1

145. Uracil transport in via proton symport (periplasm)
   H+ [periplasm] + Uracil [periplasm] -> H+ [cytosol] + Uracil [cytosol]
   Genes: WP_050464494.1

146. L-valine transport via ABC system (periplasm)
   ATP [cytosol] + H2O [cytosol] + L-Valine [periplasm] -> ADP [cytosol] + H+ [cytosol] + Phosphate [cytosol] + L-Valine [cytosol]
   Genes: (WP_050460735.1 and WP_050461645.1 and WP_050461646.1 and WP_050464439.1 and WP_050465654.1) or (WP_050461952.1 and WP_050461953.1 and WP_050461954.1 and WP_050462974.1 and WP_050465262.1) or (WP_050462607.1 and WP_050462654.1 and WP_050462655.1 and WP_050462656.1 and WP_050462657.1) or (WP_050462654.1 and WP_050462655.1 and WP_050462656.1 and WP_050462657.1 and WP_050462658.1) or (WP_050462654.1 and WP_050462655.1 and WP_050462656.1 and WP_050462657.1 and WP_050465654.1) or (WP_050462654.1 and WP_050462655.1 and WP_050462656.1 and WP_050462658.1 and WP_050464765.1) or (WP_050462655.1 and WP_050462656.1 and WP_050462657.1 and WP_050462658.1 and WP_050464439.1)

147. Vanillateproton symport transport
   H+ [periplasm] + Vanillate [periplasm] <-> H+ [cytosol] + Vanillate [cytosol]
   Genes: WP_050464697.1

148. Vanillinproton symport transport
   H+ [periplasm] + Vanillin [periplasm] <-> H+ [cytosol] + Vanillin [cytosol]
   Genes: WP_050464697.1

149. L-xylulose transport in via proton symport (periplasm)
   H+ [periplasm] + L-Xylulose [periplasm] -> H+ [cytosol] + L-Xylulose [cytosol]

150. L-arabinose transport via proton symport (periplasm)
   L-Arabinose [periplasm] + H+ [periplasm] <-> L-Arabinose [cytosol] + H+ [cytosol]

151. L-arabinose transport via proton antiport (periplasm)
   L-Arabinose [cytosol] + H+ [periplasm] -> H+ [cytosol] + L-Arabinose [periplasm]
   Genes: WP_050460545.1 or WP_050463296.1 or WP_050463535.1 or WP_050464324.1

152. Arsenate reversible transport via symport (periplasm)
   H+ [periplasm] + Arsenate [periplasm] <-> Arsenate [cytosol] + H+ [cytosol]
   Genes: WP_050462234.1

153. Arsenate transporter via sodium antiport (periplasm)
   Arsenate [cytosol] + Sodium [periplasm] -> Sodium [cytosol] + Arsenate [periplasm]
   Genes: WP_050461409.1

154. Cadmium (Cd+2) transport out via proton antiport (periplasm)
   Cadmium [cytosol] + H+ [periplasm] + Potassium [periplasm] -> H+ [cytosol] + Potassium [cytosol] + Cadmium [periplasm]
   Genes: (WP_050461864.1 and WP_050465726.1 and WP_050465727.1 and WP_050465728.1) or (WP_050465726.1 and WP_050465727.1 and WP_050465728.1 and WP_050465729.1)

155. Ammonium transport out via K+ antiport (periplasm)
   Potassium [cytosol] + Ammonium [periplasm] -> Ammonium [cytosol] + Potassium [periplasm]
   Genes: WP_050461852.1

156. Cobalt transport out via proton antiporter (periplasm)
   Co2+ [cytosol] + H+ [periplasm] + Potassium [periplasm] -> H+ [cytosol] + Potassium [cytosol] + Co2+ [periplasm]
   Genes: (WP_050461864.1 and WP_050465726.1 and WP_050465727.1 and WP_050465728.1) or (WP_050465726.1 and WP_050465727.1 and WP_050465728.1 and WP_050465729.1)

157. Iron(II) transport out via antiport (periplasm)
   Fe2+ [cytosol] + H+ [periplasm] + Potassium [periplasm] -> H+ [cytosol] + Potassium [cytosol] + Fe2+ [periplasm]
   Genes: (WP_050461864.1 and WP_050465726.1 and WP_050465727.1 and WP_050465728.1) or (WP_050465726.1 and WP_050465727.1 and WP_050465728.1 and WP_050465729.1)

158. Iron (II) transport via ABC system (GTP) (periplasm)
   GTP [cytosol] + H2O [cytosol] + Fe2+ [periplasm] -> Fe2+ [cytosol] + GDP [cytosol] + H+ [cytosol] + Phosphate [cytosol]
   Genes: WP_050465463.1

159. Nickel transport out via antiport (periplasm)
   Nickel [cytosol] + H+ [periplasm] + Potassium [periplasm] -> H+ [cytosol] + Potassium [cytosol] + Nickel [periplasm]
   Genes: (WP_050461864.1 and WP_050465726.1 and WP_050465727.1 and WP_050465728.1) or (WP_050465726.1 and WP_050465727.1 and WP_050465728.1 and WP_050465729.1)

160. Zinc transport out via antiport (periplasm)
   Zinc [cytosol] + H+ [periplasm] + Potassium [periplasm] -> H+ [cytosol] + Potassium [cytosol] + Zinc [periplasm]
   Genes: (WP_050461864.1 and WP_050465726.1 and WP_050465727.1 and WP_050465728.1) or (WP_050465726.1 and WP_050465727.1 and WP_050465728.1 and WP_050465729.1)

161. Citrate transport out via proton antiport (periplasm)
   Citrate [cytosol] + H+ [periplasm] -> H+ [cytosol] + Citrate [periplasm]

162. CITt kt
   Citrate [periplasm] + H+ [periplasm] -> Citrate [cytosol] + H+ [cytosol]
   Genes: WP_050462415.1

163. Chromate transport via ABC system (periplasm)
   ATP [cytosol] + H2O [cytosol] + Chromate [periplasm] -> ADP [cytosol] + H+ [cytosol] + Phosphate [cytosol] + Chromate [cytosol]
   Genes: WP_050462679.1 and WP_050462680.1 and WP_050462681.1 and WP_050462690.1

164. Chromate transport out via proton antiport (cytoplasm to periplasm)
   H+ [periplasm] + Chromate [cytosol] -> H+ [cytosol] + Chromate [periplasm]
   Genes: WP_050460583.1

165. L-cysteine uptake via ABC system (periplasm), EC 3.6.3.21
   ATP [cytosol] + H2O [cytosol] + L-Cysteine [periplasm] -> ADP [cytosol] + L-Cysteine [cytosol] + H+ [cytosol] + Phosphate [cytosol]
   Genes: WP_050462738.1 and WP_050462739.1 and WP_050464151.1

166. L-cysteine export via facilitated transport
   L-Cysteine [cytosol] -> L-Cysteine [periplasm]
   Genes: WP_050462045.1 or WP_050462694.1 or WP_050463332.1 or WP_050463769.1

167. D-arabinose transport via proton symport (periplasm)
   H+ [periplasm] + D Arabinose [periplasm] -> H+ [cytosol] + D Arabinose [cytosol]
   Genes: WP_050463117.1

168. D-arabinose transport via proton antiport (periplasm)
   H+ [periplasm] + D Arabinose [cytosol] -> H+ [cytosol] + D Arabinose [periplasm]
   Genes: WP_050460545.1 or WP_050463296.1 or WP_050463535.1 or WP_050464260.1 or WP_050464324.1

169. Glutathione export via ABC system (cytoplasm to periplasm)
   ATP [cytosol] + Reduced glutathione [cytosol] + H2O [cytosol] -> ADP [cytosol] + H+ [cytosol] + Phosphate [cytosol] + Reduced glutathione [periplasm]

170. Reduced glutathione via ABC system (periplasm)
   ATP [cytosol] + H2O [cytosol] + Reduced glutathione [periplasm] -> ADP [cytosol] + Reduced glutathione [cytosol] + H+ [cytosol] + Phosphate [cytosol]
   Genes: (WP_050463402.1 and WP_050464259.1 and WP_050464261.1 and WP_050465586.1) or (WP_050463402.1 and WP_050464259.1 and WP_050465586.1 and WP_050465603.1)

171. Indole transport via proton symport, irreversible (periplasm)
   H+ [cytosol] + Indole [cytosol] -> H+ [periplasm] + Indole [periplasm]
   Genes: WP_050461920.1 or (WP_050461920.1 and WP_050461921.1) or (WP_050461918.1 and WP_050461920.1 and WP_050461921.1)

172. Indole transport via proton symport, reversible (periplasm)
   H+ [periplasm] + Indole [periplasm] <-> H+ [cytosol] + Indole [cytosol]

173. Lactose transport via proton aniport (periplasm)
   Lactose [cytosol] + H+ [periplasm] -> H+ [cytosol] + Lactose [periplasm]
   Genes: WP_050460545.1 or WP_050463296.1 or WP_050463535.1 or WP_050464324.1

174. Lactose transport via proton symport (periplasm)
   H+ [periplasm] + Lactose [periplasm] <-> H+ [cytosol] + Lactose [cytosol]

175. L-lysine transport via ABC system (periplasm), EC 3.6.3.21
   ATP [cytosol] + H2O [cytosol] + L-Lysine [periplasm] -> ADP [cytosol] + H+ [cytosol] + L-Lysine [cytosol] + Phosphate [cytosol]
   Genes: WP_050464150.1 and WP_050464589.1

176. L-lysine transport out via proton antiport (cytoplasm to periplasm)
   L-Lysine [cytosol] + H+ [periplasm] -> H+ [cytosol] + L-Lysine [periplasm]
   Genes: WP_050464800.1

177. Malate transport via proton symport (2 H) (periplasm)
   2 H+ [periplasm] + L-Malate [periplasm] -> 2 H+ [cytosol] + L-Malate [cytosol]
   Genes: WP_050462578.1

178. L-malate transport out via proton antiport (periplasm)
   L-Malate [cytosol] + H+ [periplasm] -> H+ [cytosol] + L-Malate [periplasm]

179. Melibiose transport in via symport (periplasm)
   H+ [periplasm] + Melibiose [periplasm] -> H+ [cytosol] + Melibiose [cytosol]

180. Melibiose transport in via antiport (periplasm)
   Melibiose [cytosol] + H+ [periplasm] -> H+ [cytosol] + Melibiose [periplasm]
   Genes: WP_050460545.1 or WP_050463296.1 or WP_050463535.1 or WP_050464324.1

181. Spermidine transport via ABC system (periplasm), EC 3.6.3.31
   ATP [cytosol] + H2O [cytosol] + Spermidine [periplasm] -> ADP [cytosol] + H+ [cytosol] + Phosphate [cytosol] + Spermidine [cytosol]
   Genes: WP_050460870.1 and WP_050460980.1 and WP_050463971.1 and WP_083438794.1

182. Spermidine transport out via proton antiport (periplasm)
   Spermidine [cytosol] + H+ [periplasm] -> H+ [cytosol] + Spermidine [periplasm]
   Genes: WP_050461513.1 and WP_050463759.1

183. Succinate transport via proton symport (2 H) (periplasm)
   2 H+ [periplasm] + Succinate [periplasm] -> 2 H+ [cytosol] + Succinate [cytosol]
   Genes: WP_050462578.1

184. Succinate transport out via proton antiport (periplasm)
   Succinate [cytosol] + H+ [periplasm] -> H+ [cytosol] + Succinate [periplasm]

185. L-threonine transport via ABC system (periplasm)
   ATP [cytosol] + H2O [cytosol] + L-Threonine [periplasm] -> ADP [cytosol] + H+ [cytosol] + Phosphate [cytosol] + L-Threonine [cytosol]
   Genes: (WP_050462607.1 and WP_050462654.1 and WP_050462655.1 and WP_050462656.1 and WP_050462657.1) or (WP_050462654.1 and WP_050462655.1 and WP_050462656.1 and WP_050462657.1 and WP_050462658.1) or (WP_050462654.1 and WP_050462655.1 and WP_050462656.1 and WP_050462657.1 and WP_050465654.1) or (WP_050462654.1 and WP_050462655.1 and WP_050462656.1 and WP_050462658.1 and WP_050464765.1) or (WP_050462655.1 and WP_050462656.1 and WP_050462657.1 and WP_050462658.1 and WP_050464439.1)

186. L-threonine efflux transport via proton antiport (periplasm)
   L-Threonine [cytosol] + H+ [periplasm] -> H+ [cytosol] + L-Threonine [periplasm]
   Genes: WP_050465505.1 or WP_050465515.1 or WP_083439088.1